Non-phosphorylated Entner-Doudoroff pathway in Simonsiella muelleri ATCC 29453

Genome GCF_002951835.1 (Betaproteobacteria); 2 of 11 orthologous groups present.

- Gdh, Glucose 1-dehydrogenase (COG1063; EC 1.1.1.47): BWP33_RS03205 (WP_002642944.1, 346 aa)
- GarK, Glycerate 2-kinase (COG1929; EC 2.7.1.165): BWP33_RS03155 (WP_002642955.1, 372 aa)
Not found in this genome: Gld (COG2303), Gnl (COG3386), GntK (COG3265), GntF (COG1070), Gad (COG4948), CutA (COG1529), CutB (COG1319), CutC (COG2080), GckA (COG2379)
